MapMan bin: Chromatin organisation > DNA methylation > RNA-independent DNA methylation
Species: Spirodela polyrhiza
Database: MapMan bin assignment (MapMan store resource 545)
Identifier: 12.5.2
Parent bin: Chromatin organisation > DNA methylation
Child terms with annotated genes: Chromatin organisation > DNA methylation > RNA-independent DNA methylation > DNA methyltransferase (MET) (1); Chromatin organisation > DNA methylation > RNA-independent DNA methylation > regulatory cofactor (ORTH/VIM) (1); Chromatin organisation > DNA methylation > RNA-independent DNA methylation > DNA chromomethylase (CMT) (1); Chromatin organisation > DNA methylation > RNA-independent DNA methylation > ASI1-AIPP1-EDM2 chromatin silencing regulator complex (2); Chromatin organisation > DNA methylation > RNA-independent DNA methylation > BRAT1-BRP1 anti-silencing regulator complex (2); Chromatin organisation > DNA methylation > RNA-independent DNA methylation > BAH-PHD-CPL chromatin silencing regulator complex (4)

Chromatin organisation > DNA methylation > RNA-independent DNA methylation > DNA methyltransferase (MET) (1):
spipo2g0084900

Chromatin organisation > DNA methylation > RNA-independent DNA methylation > regulatory cofactor (ORTH/VIM) (1):
- spipo4g0063300

Chromatin organisation > DNA methylation > RNA-independent DNA methylation > DNA chromomethylase (CMT) (1):
spipo2g0025500

Chromatin organisation > DNA methylation > RNA-independent DNA methylation > ASI1-AIPP1-EDM2 chromatin silencing regulator complex (2):
spipo28g0002800 spipo14g0001800

Chromatin organisation > DNA methylation > RNA-independent DNA methylation > BRAT1-BRP1 anti-silencing regulator complex (2):
spipo7g0053100, spipo8g0048400

Chromatin organisation > DNA methylation > RNA-independent DNA methylation > BAH-PHD-CPL chromatin silencing regulator complex (4):
- spipo23g0002600
- spipo16g0021100
- spipo16g0034100
- spipo1g0063800
